AGORA2 Vibrio fluvialis PG41: Aminosugar metabolism
Organism: Vibrio fluvialis PG41
15 reactions and 20 genes.

1. N-Acetylneuraminate lyase, EC 4.1.3.3
   N-acetylneuraminate => N-acetyl-D-mannosamine + Pyruvate  (cytosol)
   Genes: ((g.210314.CDS.577)) or ((g.210314.CDS.577))

2. N-Acetyl-D-Mannosamine Kinase, EC 2.7.1.60
   N-acetyl-D-mannosamine + ATP => N-acetyl-D-mannosamine 6-phosphate(2-) + ADP + H+  (cytosol)
   Genes: g.210314.CDS.0

3. N-acetylmannosamine 6-phosphate epimerase, EC 5.1.3.9
   N-acetyl-D-mannosamine 6-phosphate(2-) <=> N-acetyl-D-glucosamine 6-phosphate(2-)  (cytosol)
   Genes: g.210314.CDS.919

4. Phosphoacetylglucosamine Mutase, EC 5.4.2.3
   N-acetyl-D-glucosamine 6-phosphate(2-) <=> N-Acetyl-D-glucosamine 1-phosphate  (cytosol)
   Genes: g.210314.CDS.2003

5. UDP-N-Acetylglucosamine Diphosphorylase, EC 2.7.7.23
   N-Acetyl-D-glucosamine 1-phosphate + H+ + UTP => Diphosphate + UDP-N-acetyl-alpha-D-glucosamine(2-)  (cytosol)
   Genes: g.210314.CDS.4211 or g.210314.CDS.4145 or g.210314.CDS.2203

6. UDP-N-acetylglucosamine 2-epimerase, EC 5.1.3.14
   UDP-N-acetyl-alpha-D-glucosamine(2-) <=> UDP-N-acetyl-D-mannosamine  (cytosol)
   Genes: g.210314.CDS.4583

7. UDP-N-acetyl-D-glucosamine 2-epimerase (Hydrolysis), EC 3.2.1.183, 5.1.3.14, 5.1.3.7
   H2O + UDP-N-acetyl-alpha-D-glucosamine(2-) <=> N-acetyl-D-mannosamine + H+ + UDP  (cytosol)
   Genes: g.210314.CDS.4583

8. UDP-N-Acetylglucosamine 4-Epimerase, EC 5.1.3.7
   UDP-N-acetyl-alpha-D-glucosamine(2-) <=> UDP-N-acetyl-D-galactosamine(2-)  (cytosol)
   Genes: g.210314.CDS.1256 or g.210314.CDS.3209 or g.210314.CDS.4048

9. UDP-N-acetylglucosamine acyltransferase, EC 2.3.1.129
   (R)-3-Hydroxytetradecanoyl-[acyl-carrier protein] + UDP-N-acetyl-alpha-D-glucosamine(2-) <=> acyl carrier protein + UDP-3-O-(3-hydroxytetradecanoyl)-N-acetylglucosamine  (cytosol)
   Genes: g.210314.CDS.3259

10. UDP-N-acetylglucosamine 1-carboxyvinyltransferase (EC 2.5.1.7)
   Phosphoenolpyruvate + UDP-N-acetyl-alpha-D-glucosamine(2-) <=> phosphate + UDP-N-acetyl-3-O-(1-carboxyvinyl)-D-glucosamine  (cytosol)
   Genes: g.210314.CDS.2573

11. N-Acetylglucosamine-6-Phosphate Deacetylase, EC 3.5.1.25
   N-acetyl-D-glucosamine 6-phosphate(2-) + H2O => Acetate + D-Glucosamine 6-phosphate  (cytosol)
   Genes: g.210314.CDS.737 or g.210314.CDS.433 or g.210314.CDS.753

12. Glucosamine-6-Phosphate Deaminase, EC 3.5.99.6
   D-Glucosamine 6-phosphate + H2O => D-Fructose 6-phosphate + Ammonium  (cytosol)
   Genes: g.210314.CDS.1070

13. Glutamine-Fructose-6-Phosphate Transaminase, EC 2.6.1.16
   D-Fructose 6-phosphate + L-glutamine => D-Glucosamine 6-phosphate + L-glutamate  (cytosol)
   Genes: g.210314.CDS.4278

14. Hexosaminidase, EC 3.2.1.52
   N,N-diacetylchitobiose + H2O <=> 2 N-acetyl-D-glucosamine  (cytosol)
   Genes: g.210314.CDS.3444

15. CDPglucose 4,6-hydro-lyase, EC 4.2.1.45
   CDPglucose => CDP-4-dehydro-6-deoxy-D-glucose + H2O  (cytosol)
   Genes: g.210314.CDS.204

Genes: g.210314.CDS.2003, g.210314.CDS.577, g.210314.CDS.737, g.210314.CDS.433, g.210314.CDS.753, g.210314.CDS.3444, g.210314.CDS.919, g.210314.CDS.0, g.210314.CDS.204, g.210314.CDS.1070, g.210314.CDS.4278, g.210314.CDS.4583, g.210314.CDS.1256, g.210314.CDS.3209, g.210314.CDS.4048, g.210314.CDS.3259, g.210314.CDS.2573, g.210314.CDS.4211, g.210314.CDS.4145, g.210314.CDS.2203